A KEGG organism pathway
Organism: Agrilus planipennis (emerald ash borer) (Eukaryotes > Animals > Insects > Coleoptera)
Projected from a reference pathway through KEGG orthologs, so not all of it need apply to this organism.

Reaction sequence 1
1. (Glc)3 (GlcNAc)2 (Man)9 (Asn)1 => (Glc)2 (GlcNAc)2 (Man)9 (Asn)1. H2O + G00009 <=> beta-D-Glucose + G00171 (R05979, EC 3.2.1.106). Catalysed by mannosyl-oligosaccharide glucosidase: 108733382.
2. (Glc)2 (GlcNAc)2 (Man)9 (Asn)1 => (Glc)1 (GlcNAc)2 (Man)9 (Asn)1. H2O + G00171 <=> D-Glucose + G00010 (R05980, EC 3.2.1.207). Catalysed by mannosyl-oligosaccharide alpha-1,3-glucosidase: 108736618.
3. (Glc)1 (GlcNAc)2 (Man)9 (Asn)1 => (GlcNAc)2 (Man)9 (Asn)1. H2O + G00010 <=> D-Glucose + G00011 (R05981, EC 3.2.1.207). Catalysed by mannosyl-oligosaccharide alpha-1,3-glucosidase: 108736618.
4. (GlcNAc)2 (Man)9 (Asn)1 => (GlcNAc)2 (Man)8 (Asn)1. H2O + G00011 <=> D-Mannose + G10694 (R06722, EC 3.2.1.209). Catalysed by endoplasmic reticulum Man9GlcNAc2 1,2-alpha-mannosidase: alpha-Man-Ib (108740733).
5. (GlcNAc)2 (Man)8 (Asn)1 => (GlcNAc)2 (Man)5 (Asn)1. G10694 + 3 H2O <=> G00012 + 3 D-Mannose (R12479, EC 3.2.1.113). Catalysed by mannosyl-oligosaccharide alpha-1,2-mannosidase: alpha-Man-Ia (108735153).

Reaction sequence 2
1. Dolichyl phosphate => N-Acetyl-D-glucosaminyldiphosphodolichol. UDP-N-acetyl-alpha-D-glucosamine + Dolichyl phosphate <=> UMP + N-Acetyl-D-glucosaminyldiphosphodolichol (R05969, EC 2.7.8.15). Catalysed by UDP-N-acetylglucosamine--dolichyl-phosphate N-acetylglucosaminephosphotransferase: Alg7 (108744791).
2. N-Acetyl-D-glucosaminyldiphosphodolichol => N,N'-Chitobiosyldiphosphodolichol. UDP-N-acetyl-D-glucosamine + N-Acetyl-D-glucosaminyldiphosphodolichol <=> UDP + N,N'-Chitobiosyldiphosphodolichol (R05970, EC 2.4.1.141). Catalysed by beta-1,4-N-acetylglucosaminyltransferase: 112905567, 108738539.
3. N,N'-Chitobiosyldiphosphodolichol => (GlcNAc)2 (Man)1 (PP-Dol)1. GDP-D-mannose + N,N'-Chitobiosyldiphosphodolichol <=> GDP + G00003 (R05972, EC 2.4.1.142). Catalysed by beta-1,4-mannosyltransferase: Alg1 (108737176).
4. (GlcNAc)2 (Man)1 (PP-Dol)1 => (GlcNAc)2 (Man)2 (PP-Dol)1. GDP-D-mannose + G00003 <=> GDP + G00004 (R05973, EC 2.4.1.132). Catalysed by alpha-1,3/alpha-1,6-mannosyltransferase: 108740606, 108732731.
5. (GlcNAc)2 (Man)2 (PP-Dol)1 => (GlcNAc)2 (Man)3 (PP-Dol)1. GDP-D-mannose + G00004 <=> GDP + G00005 (R06238, EC 2.4.1.257). Catalysed by alpha-1,3/alpha-1,6-mannosyltransferase: 108740606, 108732731.
6. (GlcNAc)2 (Man)3 (PP-Dol)1 => (GlcNAc)2 (Man)4 (PP-Dol)1. G00005 + GDP-D-mannose <=> G10526 + GDP (R06127, EC 2.4.1.131). Catalysed by alpha-1,2-mannosyltransferase: 108736748.
7. (GlcNAc)2 (Man)4 (PP-Dol)1 => (GlcNAc)2 (Man)5 (PP-Dol)1. G10526 + GDP-D-mannose <=> G00006 + GDP (R06128, EC 2.4.1.131). Catalysed by alpha-1,2-mannosyltransferase: 108736748.
8. (GlcNAc)2 (Man)5 (PP-Dol)1 => (GlcNAc)2 (Man)6 (PP-Dol)1. Dolichyl phosphate D-mannose + G00006 <=> Dolichyl phosphate + G10595 (R06258, EC 2.4.1.258). Catalysed by alpha-1,3-mannosyltransferase: Alg3 (108743272).
9. (GlcNAc)2 (Man)6 (PP-Dol)1 => (GlcNAc)2 (Man)7 (PP-Dol)1. Dolichyl phosphate D-mannose + G10595 <=> Dolichyl phosphate + G10596 (R06259, EC 2.4.1.259). Catalysed by alpha-1,2-mannosyltransferase: 112906412, 108732966.
10. (GlcNAc)2 (Man)7 (PP-Dol)1 => (GlcNAc)2 (Man)8 (PP-Dol)1. Dolichyl phosphate D-mannose + G10596 <=> Dolichyl phosphate + G10597 (R06260, EC 2.4.1.260). Catalysed by alpha-1,6-mannosyltransferase: 108740479.
11. (GlcNAc)2 (Man)8 (PP-Dol)1 => (GlcNAc)2 (Man)9 (PP-Dol)1. Dolichyl phosphate D-mannose + G10597 <=> Dolichyl phosphate + G00007 (R06261, EC 2.4.1.261). Catalysed by alpha-1,2-mannosyltransferase: 112906412, 108732966.
12. From the substrate of step 1: Dolichyl phosphate => Dolichyl beta-D-glucosyl phosphate. UDP-glucose + Dolichyl phosphate <=> UDP + Dolichyl beta-D-glucosyl phosphate (R01005, EC 2.4.1.117). Catalysed by dolichyl-phosphate beta-glucosyltransferase: wol (108733298).
13. Dolichyl beta-D-glucosyl phosphate + (GlcNAc)2 (Man)9 (PP-Dol)1 => (Glc)1 (GlcNAc)2 (Man)9 (PP-Dol)1. Dolichyl D-glucosyl phosphate + G00007 <=> Dolichyl phosphate + G10598 (R06262, EC 2.4.1.267). Catalysed by alpha-1,3-glucosyltransferase: gny (108734823).
14. (Glc)1 (GlcNAc)2 (Man)9 (PP-Dol)1 => (Glc)2 (GlcNAc)2 (Man)9 (PP-Dol)1. Dolichyl D-glucosyl phosphate + G10598 <=> Dolichyl phosphate + G10599 (R06263, EC 2.4.1.265). Catalysed by alpha-1,3-glucosyltransferase: xit (108734326).
15. (Glc)2 (GlcNAc)2 (Man)9 (PP-Dol)1 => (Glc)3 (GlcNAc)2 (Man)9 (PP-Dol)1. Dolichyl D-glucosyl phosphate + G10599 <=> Dolichyl phosphate + G00008 (R06264, EC 2.4.1.256). Catalysed by alpha-1,2-glucosyltransferase: 108737554.

Further reactions
* (GlcNAc)3 (Man)5 (Asn)1 => (GlcNAc)3 (Man)3 (Asn)1. G00013 + 2 H2O <=> G00014 + 2 alpha-D-Mannose (R05984, EC 3.2.1.114). Catalysed by alpha-mannosidase II: 108743170, 108743178.
* (GlcNAc)3 (Man)3 (Asn)1 => (GlcNAc)4 (Man)3 (Asn)1. UDP-N-acetyl-D-glucosamine + G00014 <=> UDP + G00015 (R05985, EC 2.4.1.143). Catalysed by alpha-1,6-mannosyl-glycoprotein beta-1,2-N-acetylglucosaminyltransferase: 108735397, 108735401, 108741847.
* (GlcNAc)4 (Man)3 (Asn)1 => (GlcNAc)5 (Man)3 (Asn)1. UDP-N-acetyl-D-glucosamine + G00015 <=> UDP + G00020 (R05987, EC 2.4.1.145). Catalysed by alpha-1,3-mannosylglycoprotein beta-1,4-N-acetylglucosaminyltransferase A/B: Mgat4a (108737070).
* (GlcNAc)4 (Man)3 (Asn)1 => Core fucose. GDP-L-fucose + G00015 <=> GDP + Core fucose (R05988, EC 2.4.1.68). Catalysed by glycoprotein 6-alpha-L-fucosyltransferase: 108743011, FucT6 (108743012).
* (Glc)3 (GlcNAc)2 (Man)9 (PP-Dol)1 + Protein asparagine => Dolichyl diphosphate + (Glc)3 (GlcNAc)2 (Man)9 (Asn)1. Protein asparagine + G00008 <=> Dolichyl diphosphate + G00009 (R05976, EC 2.4.99.18). Catalysed by dolichyl-diphosphooligosaccharide---protein glycosyltransferase: Stt3B (108735495), Stt3A (108735784); dolichyl-diphosphooligosaccharide---protein glycosyltransferase subunit 1 (ribophorin I): 108740525, 108744334; dolichyl-diphosphooligosaccharide---protein glycosyltransferase subunit DAD1/OST2: Dad1 (108734454); dolichyl-diphosphooligosaccharide---protein glycosyltransferase subunit DDOST/WBP1: Ost48 (108745222); dolichyl-diphosphooligosaccharide---protein glycosyltransferase subunit MAGT1/TUSC3: Ostgamma (108740208); oligosaccharyltransferase complex subunit OSTC: 108733715; transmembrane protein 258: kud (112906602).
* Dolichol => Dolichyl phosphate. CTP + Dolichol <=> CDP + Dolichyl phosphate (R01018, EC 2.7.1.108). Catalysed by dolichol kinase: 108736321.
* GDP-mannose + Dolichyl phosphate => Dolichyl phosphate D-mannose. GDP-mannose + Dolichyl phosphate <=> GDP + Dolichyl phosphate D-mannose (R01009, EC 2.4.1.83). Catalysed by dolichol-phosphate mannosyltransferase: Dpm1 (108742271); dolichol-phosphate mannosyltransferase subunit 3: Dpm3 (108736757).
* (GlcNAc)2 (Man)5 (Asn)1 => (GlcNAc)3 (Man)5 (Asn)1. UDP-N-acetyl-D-glucosamine + G00012 <=> UDP + G00013 (R05983, EC 2.4.1.101). Catalysed by alpha-1,3-mannosyl-glycoprotein beta-1,2-N-acetylglucosaminyltransferase: 108738452.
* Dolichyl diphosphate => Dolichyl phosphate. Dolichyl diphosphate + H2O <=> Dolichyl phosphate + Orthophosphate (R01004, EC 3.6.1.43). Catalysed by dolichyldiphosphatase: 108734779.
* Polyprenol => Dolichol. Dolichol + NADP+ <=> Polyprenol + NADPH + H+ (R12299, EC 1.3.1.94). Catalysed by 3-oxo-5-alpha-steroid 4-dehydrogenase 3 / polyprenol reductase: 108745120.
* ditrans,polycis-Polyprenal => Dolichal. Dolichal + NADP+ <=> ditrans,polycis-Polyprenal + NADPH + H+ (R13444, EC 1.3.1.94). Catalysed by 3-oxo-5-alpha-steroid 4-dehydrogenase 3 / polyprenol reductase: 108745120.

Interactions and regulation (reference wiring, genes placed by orthology)
* alpha-Man-Ib is linked to alpha-Man-Ia (relation type not given).
* alpha-Man-Ia is linked to 108738452 [MGAT1] (relation type not given).

This pathway is N-Glycan biosynthesis - Agrilus planipennis (emerald ash borer).
KEGG pathway apln00510
Class: Metabolism > Glycan biosynthesis and metabolism

N-glycans or asparagine-linked glycans are major constituents of glycoproteins in eukaryotes. N-glycans are covalently attached to asparagine with the consensus sequence of Asn-X-Ser/Thr by an N-glycosidic bond, GlcNAc b1- Asn. Biosynthesis of N-glycans begins on the cytoplasmic face of the ER membrane with the transferase reaction of UDP-GlcNAc and the lipid-like precursor P-Dol (dolichol phosphate) to generate GlcNAc a1- PP-Dol. After sequential addition of monosaccharides by ALG glycosyltransferases, the N-glycan precursor is attached by the OST (oligosaccharyltransferase) complex to the polypeptide chain that is being synthesized and translocated through the ER membrane. The protein-bound N-glycan precursor is subsequently trimmed, extended, and modified in the ER and Golgi by a complex series of reactions catalyzed by membrane-bound glycosidases and glycosyltransferases. N-glycans thus synthesized are classified into three types: high-mannose type, complex type, and hybrid type. Defects in N-glycan biosynthesis lead to a variety of human diseases known as congenital disorders of glycosylation.

Modules complete in this genome
* N-glycan precursor trimming (M00073)
